Photobacterium_phosphoreum_A38_bc82_testmultiplegenomes (TheMEMOLab/SalmonMicrobialGenomeAtlas_SMGA): Fructose and mannose metabolism
Organism: Photobacterium phosphoreum
8 reactions and 11 genes.
The model file names no subsystems; reactions are grouped by the subsystem or pathway that their identifiers have in BiGG, VMH, KEGG or MetaCyc, so a group may be only a fragment of its pathway.

1. D mannose 6 phosphate 1 6 phosphomutase (R_rxn01329), EC 5.4.2.8
   D-Mannose 6-phosphate ⇌ D-Mannose 1-phosphate  (cytosol)
   Genes: Photobacterium_phosphoreum_A38_bc82__testmultiplegenomes.RAST.CDS.3820 or Photobacterium_phosphoreum_A38_bc82__testmultiplegenomes.RAST.CDS.3819 or Photobacterium_phosphoreum_A38_bc82__testmultiplegenomes.RAST.CDS.3304 or Photobacterium_phosphoreum_A38_bc82__testmultiplegenomes.RAST.CDS.3821

2. GDP D mannose 1 phosphate guanylyltransferase (R_rxn00640), EC 2.7.7.22
   GDP + D-Mannose 1-phosphate → Phosphate + GDP-D-mannose  (cytosol)
   Genes: Photobacterium_phosphoreum_A38_bc82__testmultiplegenomes.RAST.CDS.3303

3. GDP mannose 4 6 hydro lyase GDP 4 dehydro 6 deoxy D mannose forming (R_rxn00642), EC 4.2.1.47
   GDP-D-mannose → H2O + GDP-4-dehydro-6-deoxy-D-mannose  (cytosol)
   Genes: Photobacterium_phosphoreum_A38_bc82__testmultiplegenomes.RAST.CDS.3299

4. GDP L fucose NADP plus 4 oxidoreductase 3 5 epimerizing (R_rxn03962), EC 1.1.1.271
   NADP+ + GDP-L-fucose ⇌ H+ + NADPH + GDP-4-dehydro-6-deoxy-D-mannose  (cytosol)
   Genes: Photobacterium_phosphoreum_A38_bc82__testmultiplegenomes.RAST.CDS.3300 or Photobacterium_phosphoreum_A38_bc82__testmultiplegenomes.RAST.CDS.3301

5. GTP alpha D mannose 1 phosphate guanylyltransferase (R_rxn00641), EC 2.7.7.13
   GTP + D-Mannose 1-phosphate → Diphosphate + GDP-D-mannose  (cytosol)
   Genes: Photobacterium_phosphoreum_A38_bc82__testmultiplegenomes.RAST.CDS.3303

6. ATP D fructose 1 phosphate 6 phosphotransferase (R_rxn01492), EC 2.7.1.56
   ATP + D-Fructose 1-phosphate → H+ + ADP + D-Fructose 1,6-bisphosphate  (cytosol)
   Genes: Photobacterium_phosphoreum_A38_bc82__testmultiplegenomes.RAST.CDS.941

7. D Fructose 1 phosphate D glyceraldehyde 3 phosphate lyase (R_rxn01870), EC 4.1.2.13
   D-Fructose 1-phosphate ⇌ Dihydroxyacetone phosphate + D-Glyceraldehyde  (cytosol)
   Genes: Photobacterium_phosphoreum_A38_bc82__testmultiplegenomes.RAST.CDS.2955

8. Protein Npai phosphohistidine sugar Npai phosphotransferase (R_rxn06578), EC 2.7.1.69
   L Sorbose + nprsphis ⇌ srbL1p + phis  (cytosol)
   Genes: Photobacterium_phosphoreum_A38_bc82__testmultiplegenomes.RAST.CDS.3287

Genes: Photobacterium_phosphoreum_A38_bc82__testmultiplegenomes.RAST.CDS.3303, Photobacterium_phosphoreum_A38_bc82__testmultiplegenomes.RAST.CDS.3299, Photobacterium_phosphoreum_A38_bc82__testmultiplegenomes.RAST.CDS.3820, Photobacterium_phosphoreum_A38_bc82__testmultiplegenomes.RAST.CDS.3819, Photobacterium_phosphoreum_A38_bc82__testmultiplegenomes.RAST.CDS.3304, Photobacterium_phosphoreum_A38_bc82__testmultiplegenomes.RAST.CDS.3821, Photobacterium_phosphoreum_A38_bc82__testmultiplegenomes.RAST.CDS.941, Photobacterium_phosphoreum_A38_bc82__testmultiplegenomes.RAST.CDS.2955, Photobacterium_phosphoreum_A38_bc82__testmultiplegenomes.RAST.CDS.3300, Photobacterium_phosphoreum_A38_bc82__testmultiplegenomes.RAST.CDS.3301, Photobacterium_phosphoreum_A38_bc82__testmultiplegenomes.RAST.CDS.3287